# RNA processing > organelle machinery > pre-RNA splicing > mitochondrial RNA splicing > splicing factor (MISF74)

Organism: Beta vulgaris subsp. vulgaris
Source: MapMan bin assignment (MapMan store resource 534)

Genes assigned to this bin (1):
- bv1_002130_ikqn

Identifier: 16.6.1.2.13
Parent bin: RNA processing > organelle machinery > pre-RNA splicing > mitochondrial RNA splicing
